Organism: Rhabdornis inornatus. Proteins placed by automatic annotation (unreviewed entries).

Sub-pathway: orotate from (S)-dihydroorotate (quinone route)
Step 1 of 1: dihydroorotate dehydrogenase (quinone) (EC 1.3.5.2). Genes: Dhodh (RHAINO_R14600, A0A7K9L5X1)
  (S)-dihydroorotate + a quinone = orotate + a quinol [RHEA:30187]

Sub-pathway: UMP from orotate
Step 2 of 2: orotidine-5'-phosphate decarboxylase (EC 4.1.1.23); orotate phosphoribosyltransferase (EC 2.4.2.10). Genes: Umps (RHAINO_R11876, A0A7K9KQQ2)
  orotidine 5'-phosphate + H(+) = UMP + CO2 [RHEA:11596]
  orotidine 5'-phosphate + diphosphate = orotate + 5-phospho-alpha-D-ribose 1-diphosphate [RHEA:10380]

Pathway: UMP biosynthesis via de novo pathway (pyrimidine metabolism) in Rhabdornis inornatus.
